Pentose and glucuronate interconversions in Acidaminobacter hydrogenoformans DSM 2784
Subsystem of AGORA2 Acidaminobacter hydrogenoformans DSM 2784, a genome-scale metabolic model of Acidaminobacter hydrogenoformans DSM 2784, version 2.01. It holds 5 reactions and 6 genes.

1. Mannonate oxidoreductase (MANAO), EC 1.1.1.57
   D-Mannonate + NAD+ <=> D-Fructuronate + H+ + NADH  (cytosol)
   Genes: BLP63_RS01340 or BLP63_RS01380

2. D-mannonate hydrolyase (MNNH), EC 4.2.1.8
   D-Mannonate => 2-Dehydro-3-deoxy-D-gluconate + H2O  (cytosol)
   Genes: BLP63_RS01370

3. 2-dehydro-3-deoxygluconokinase (DDGLK), EC 2.7.1.178, 2.7.1.45
   2-Dehydro-3-deoxy-D-gluconate + ATP => 2-Dehydro-3-deoxy-D-gluconate 6-phosphate + ADP + H+  (cytosol)
   Genes: BLP63_RS01325

4. 3-Dehydro-L-gulonate:NAD+ 2-oxidoreductase (3DGUR), EC 1.1.1.130
   3-dehydro-L-gulonate + NADP+ <=> (4R,5S)-4,5,6-trihydroxy-2,3-dioxohexanoate + H+ + NADPH  (cytosol)
   Genes: BLP63_RS01400 or BLP63_RS01415

5. 2,3 dioxo-L-gulonate reductase (DOGULNR), EC 1.1.1.-
   (4R,5S)-4,5,6-trihydroxy-2,3-dioxohexanoate + H+ + NADH => 3-dehydro-L-gulonate + NAD+  (cytosol)
   Genes: BLP63_RS01415 or BLP63_RS01400